# Glycosaminoglycan biosynthesis - heparan sulfate / heparin - Corticium candelabrum
KEGG pathway cclm00534
Organism: Corticium candelabrum (Eukaryotes > Animals > other Metazoa > Poriferans)
The steps and any description are KEGG's general ones. This genome's genes are matched to them by orthology.
Only part of this genome's gene assignments is listed here.
Class: Metabolism > Glycan biosynthesis and metabolism

[Glycosaminoglycan biosynthesis, heparan sulfate backbone (module M00059, complete in this genome)]
Step 1: (Gal)2 (GlcA)1 (Xyl)1 (Ser)1 => (Gal)2 (GlcA)1 (GlcNAc)1 (Xyl)1 (Ser)1. UDP-N-acetyl-D-glucosamine + G00157 <=> UDP + G00162 (R05930, EC 2.4.1.223). Catalysed by alpha-1,4-N-acetylglucosaminyltransferase EXTL2: 134185174.
Step 2: (Gal)2 (GlcA)1 (GlcNAc)1 (Xyl)1 (Ser)1 => (Gal)2 (GlcA)2 (GlcNAc)1 (Xyl)1 (Ser)1. UDP-D-glucuronate + G00162 <=> UDP + G00163 (R05935, EC 2.4.1.225). Catalysed by glucuronyl/N-acetylglucosaminyl transferase EXT1: 134195320; glucuronyl/N-acetylglucosaminyl transferase EXT2: 134186839.
Step 3: (Gal)2 (GlcA)2 (GlcNAc)1 (Xyl)1 (Ser)1 => (Gal)2 (GlcA)2 (GlcNAc)2 (Xyl)1 (Ser)1. Reaction R05936.

[Further reactions]
(Gal)2 (Xyl)1 (Ser)1 => (Gal)2 (GlcA)1 (Xyl)1 (Ser)1. UDP-D-glucuronate + G00156 <=> UDP + G00157 (R05928, EC 2.4.1.135). Catalysed by galactosylgalactosylxylosylprotein 3-beta-glucuronosyltransferase 3: 134185434.
G00164 + UDP-D-glucuronate <=> G00165 + UDP (R10138, EC 2.4.1.225). Catalysed by glucuronyl/N-acetylglucosaminyl transferase EXT1: 134195320; glucuronyl/N-acetylglucosaminyl transferase EXT2: 134186839.
G00165 + UDP-N-acetyl-D-glucosamine <=> G13062 + UDP (R10139, EC 2.4.1.224). Catalysed by glucuronyl/N-acetylglucosaminyl transferase EXT1: 134195320; glucuronyl/N-acetylglucosaminyl transferase EXT2: 134186839.

[Other genes on the map]
134182098: heparosan-N-sulfate-glucuronate 5-epimerase [K01793; EC 5.1.3.17]
134190708: heparan sulfate 6-O-sulfotransferase HS6ST3 [K08103; EC 2.8.2.-]

[Modules complete in this genome]
Glycosaminoglycan biosynthesis, heparan sulfate backbone (M00059)
